A KEGG organism pathway
Organism: Herbaspirillum rubrisubalbicans (Prokaryotes > Bacteria > Betaproteobacteria > Herbaspirillum)
Derived from the reference map by orthology, which does not show that the pathway is active here.

[Reactions]
  1-Hydroxymethylnaphthalene => 1-Naphthaldehyde. 1-Hydroxymethylnaphthalene + NAD+ <=> 1-Naphthaldehyde + NADH + H+ (R06917, EC 1.1.1.1). Catalysed by S-(hydroxymethyl)glutathione dehydrogenase / alcohol dehydrogenase: adhC (Hrubri_2804); alcohol dehydrogenase, propanol-preferring: adhA (Hrubri_0762); alcohol dehydrogenase: Hrubri_2483.
  (2-Naphthyl)methanol => 2-Naphthaldehyde. (2-Naphthyl)methanol + NAD+ <=> 2-Naphthaldehyde + NADH + H+ (R06927, EC 1.1.1.1). Catalysed by S-(hydroxymethyl)glutathione dehydrogenase / alcohol dehydrogenase: adhC; alcohol dehydrogenase, propanol-preferring: adhA; alcohol dehydrogenase: Hrubri_2483.

This pathway is Naphthalene degradation - Herbaspirillum rubrisubalbicans.
KEGG pathway hrb00626
Class: Metabolism > Xenobiotics biodegradation and metabolism
